# Sphfalx0046s0038 targets

Organism: Sphagnum fallax
Source: PlantRegMap
Method: promoter scan with the factor's binding motif, no further support

Genes with the motif in their promoter (171):
Sphfalx0000s0095 Sphfalx0000s0116 Sphfalx0000s0244 Sphfalx0000s0282 Sphfalx0000s0371 Sphfalx0000s0438 Sphfalx0000s0452 Sphfalx0000s0513 Sphfalx0000s0762 Sphfalx0001s0172 Sphfalx0001s0415 Sphfalx0001s0421 Sphfalx0002s0067 Sphfalx0002s0197 Sphfalx0002s0233 Sphfalx0003s0074 Sphfalx0003s0241 Sphfalx0004s0137 Sphfalx0004s0289 Sphfalx0005s0013 Sphfalx0005s0014 Sphfalx0005s0352 Sphfalx0006s0047 Sphfalx0006s0366 Sphfalx0007s0124
Sphfalx0008s0069 Sphfalx0008s0093 Sphfalx0008s0097 Sphfalx0008s0099 Sphfalx0008s0164 Sphfalx0008s0196 Sphfalx0008s0219 Sphfalx0010s0202 Sphfalx0010s0256 Sphfalx0010s0262 Sphfalx0011s0172 Sphfalx0012s0260 Sphfalx0013s0204 Sphfalx0014s0166 Sphfalx0015s0235 Sphfalx0015s0272 Sphfalx0016s0208 Sphfalx0017s0019 Sphfalx0019s0181 Sphfalx0020s0091 Sphfalx0021s0148 Sphfalx0022s0030 Sphfalx0022s0067 Sphfalx0022s0195 Sphfalx0023s0025
Sphfalx0023s0076 Sphfalx0023s0099 Sphfalx0024s0020 Sphfalx0024s0164 Sphfalx0026s0050 Sphfalx0026s0126 Sphfalx0026s0162 Sphfalx0027s0108 Sphfalx0027s0200 Sphfalx0029s0163 Sphfalx0030s0141 Sphfalx0031s0050 Sphfalx0031s0067 Sphfalx0031s0071 Sphfalx0032s0054 Sphfalx0032s0091 Sphfalx0033s0114 Sphfalx0034s0087 Sphfalx0034s0120 Sphfalx0036s0067 Sphfalx0037s0013 Sphfalx0039s0042 Sphfalx0041s0111 Sphfalx0042s0102 Sphfalx0043s0011
Sphfalx0043s0145 Sphfalx0045s0005 Sphfalx0048s0015 Sphfalx0050s0038 Sphfalx0050s0075 Sphfalx0050s0083 Sphfalx0050s0088 Sphfalx0052s0019 Sphfalx0052s0119 Sphfalx0053s0054 Sphfalx0054s0091 Sphfalx0054s0092 Sphfalx0055s0087 Sphfalx0055s0091 Sphfalx0057s0114 Sphfalx0058s0052 Sphfalx0059s0003 Sphfalx0059s0062 Sphfalx0059s0077 Sphfalx0060s0096 Sphfalx0060s0097 Sphfalx0061s0060 Sphfalx0062s0125 Sphfalx0063s0040 Sphfalx0063s0077
Sphfalx0064s0092 Sphfalx0066s0074 Sphfalx0067s0106 Sphfalx0070s0083 Sphfalx0077s0081 Sphfalx0079s0036 Sphfalx0081s0096 Sphfalx0082s0029 Sphfalx0086s0063 Sphfalx0088s0058 Sphfalx0089s0020 Sphfalx0091s0018 Sphfalx0093s0013 Sphfalx0094s0002 Sphfalx0096s0062 Sphfalx0100s0015 Sphfalx0105s0006 Sphfalx0105s0008 Sphfalx0105s0042 Sphfalx0107s0036 Sphfalx0109s0044 Sphfalx0109s0049 Sphfalx0111s0064 Sphfalx0115s0003 Sphfalx0115s0059
Sphfalx0116s0067 Sphfalx0118s0016 Sphfalx0119s0038 Sphfalx0123s0010 Sphfalx0126s0047 Sphfalx0126s0063 Sphfalx0131s0013 Sphfalx0131s0028 Sphfalx0134s0016 Sphfalx0136s0005 Sphfalx0136s0050 Sphfalx0136s0052 Sphfalx0139s0014 Sphfalx0144s0053 Sphfalx0149s0061 Sphfalx0151s0031 Sphfalx0162s0040 Sphfalx0165s0005 Sphfalx0166s0021 Sphfalx0171s0003 Sphfalx0173s0005 Sphfalx0187s0016 Sphfalx0195s0043 Sphfalx0196s0011 Sphfalx0198s0029
Sphfalx0216s0014 Sphfalx0224s0017 Sphfalx0228s0023 Sphfalx0229s0020 Sphfalx0230s0013 Sphfalx0231s0008 Sphfalx0233s0011 Sphfalx0238s0041 Sphfalx0239s0005 Sphfalx0244s0016 Sphfalx0244s0017 Sphfalx0315s0002 Sphfalx0316s0004 Sphfalx0322s0012 Sphfalx0333s0003 Sphfalx0336s0009 Sphfalx0344s0003 Sphfalx0389s0005 Sphfalx0395s0009 Sphfalx0469s0001 Sphfalx0490s0001
